FoF1-type ATP synthase in Thermaerobacter marianensis DSM 12885

Genome GCF_000184705.1 (Clostridia); 8 of 12 orthologous groups present.

- AtpA, FoF1-type ATP synthase, alpha subunit (COG0056; EC 7.1.2.2): TMAR_RS00955 (WP_013494597.1, 521 aa)
- AtpD, FoF1-type ATP synthase, beta subunit (COG0055; EC 7.1.2.2): TMAR_RS00965 (WP_013494599.1, 469 aa)
- AtpG, FoF1-type ATP synthase, gamma subunit (COG0224; EC 7.1.2.2): TMAR_RS00960 (WP_042499985.1, 298 aa)
- AtpH, FoF1-type ATP synthase, delta subunit (COG0712; EC 7.1.2.2): TMAR_RS00950 (WP_013494596.1, 183 aa)
- AtpC, FoF1-type ATP synthase, epsilon subunit (COG0355; EC 7.1.2.2): TMAR_RS00970 (WP_013494600.1, 140 aa)
- AtpB, FoF1-type ATP synthase, membrane subunit a (COG0356; EC 7.1.2.2): TMAR_RS00935 (WP_013494593.1, 252 aa)
- AtpF, FoF1-type ATP synthase, membrane subunit b or b' (COG0711; EC 7.1.2.2): TMAR_RS00945 (WP_013494595.1, 160 aa)
- AtpZ, FoF1-type ATP synthase AtpZ/Atp1/AtpQ subunit, putative Ca2+/Mg2+ transporter (COG5336; EC 7.1.2.2): TMAR_RS11985 (WP_013494591.1, 145 aa)
Not found in this genome: AtpE (COG0636), AtpI (COG3312), Atp1 (COG5756), AtpR (COG5757)
